Starch and sucrose metabolism - Candidatus Riesia pediculischaeffi
KEGG pathway rped00500
Organism: Candidatus Riesia pediculischaeffi (Prokaryotes > Bacteria > Enterobacteria > Riesia)
Projected from a reference pathway through KEGG orthologs, so not all of it need apply to this organism.
Only part of this genome's gene assignments is listed here.
Class: Metabolism > Carbohydrate metabolism

Reactions:
  D-Glucose 6-phosphate <=> D-Fructose 6-phosphate (R00771, EC 5.3.1.9). Catalysed by glucose-6-phosphate isomerase: pgi (AOQ87_00370).
